# Taurine and hypotaurine metabolism - Cellulosimicrobium cellulans
KEGG pathway cceu00430
Organism: Cellulosimicrobium cellulans (Prokaryotes > Bacteria > Actinomycetota > Cellulosimicrobium)
Projected from a reference pathway through KEGG orthologs, so not all of it need apply to this organism.
Class: Metabolism > Metabolism of other amino acids

Phosphate acetyltransferase-acetate kinase pathway, acetyl-CoA => acetate (module M00579, complete in this genome):
Step 1: Acetyl-CoA <=> Acetyl phosphate. Acetyl-CoA + Orthophosphate <=> CoA + Acetyl phosphate (R00230, EC 2.3.1.8). Catalysed by phosphate acetyltransferase: CBR64_13860.
Step 2: Acetyl phosphate <=> Acetate. ATP + Acetate <=> ADP + Acetyl phosphate (R00315, EC 2.7.2.1). Catalysed by acetate kinase: CBR64_13855.

Further reactions:
* L-Cysteate => Taurine. L-Cysteate <=> Taurine + CO2 (R01682, EC 4.1.1.15). Catalysed by glutamate decarboxylase: CBR64_08420.
* 2-Oxoglutarate + Taurine => L-Glutamate + Sulfoacetaldehyde. Taurine + 2-Oxoglutarate <=> Sulfoacetaldehyde + L-Glutamate (R01684, EC 2.6.1.55). Catalysed by taurine---2-oxoglutarate transaminase: CBR64_15245.
* L-Alanine <=> Pyruvate. L-Alanine + NAD+ + H2O <=> Pyruvate + Ammonia + NADH + H+ (R00396, EC 1.4.1.1). Catalysed by alanine dehydrogenase: CBR64_19505.
* 3-Sulfino-L-alanine => Hypotaurine. 3-Sulfino-L-alanine <=> Hypotaurine + CO2 (R02466, EC 4.1.1.15). Catalysed by glutamate decarboxylase: CBR64_08420.

Modules complete in this genome:
* Phosphate acetyltransferase-acetate kinase pathway, acetyl-CoA => acetate (M00579)
